Organism: Anoxybacteroides tepidamans. Proteins placed by automatic annotation (unreviewed entries).

Sub-pathway: CTP from cytidine
Step 1 of 3: uridine/cytidine kinase (EC 2.7.1.48). Genes: udk (HNQ34_001948, A0A7W8IQI3)
  uridine + ATP = UMP + ADP + H(+) [RHEA:16825]
  cytidine + ATP = CMP + ADP + H(+) [RHEA:24674]

Pathway: CTP biosynthesis via salvage pathway (pyrimidine metabolism) in Anoxybacteroides tepidamans.
